MapMan bin: Solute transport > carrier-mediated transport > maltose transporter (MEX)
Species: Capsicum annuum
Database: MapMan bin assignment (PLAZA 5.0)
Identifier: 24.2.14
Parent bin: Solute transport > carrier-mediated transport

Genes assigned to this bin (1):
- CAN.G2009.1
